Glycolysis in Limosilactobacillus gastricus DSM 16045

Class: Carbohydrate degradation. Proteins placed by automatic annotation (unreviewed entries).

Sub-pathway: D-glyceraldehyde 3-phosphate and glycerone phosphate from D-glucose
Step 2 of 4: glucose-6-phosphate isomerase (EC 5.3.1.9). Genes: pgi (FC60_GL000406, A0A0R1V960)
  alpha-D-glucose 6-phosphate = beta-D-fructose 6-phosphate [RHEA:11816]

Sub-pathway: D-glyceraldehyde 3-phosphate from glycerone phosphate
Step 1 of 1: triose-phosphate isomerase (EC 5.3.1.1). Genes: tpiA (FC60_GL000451, A0A0R1V8Y4), tpiA (FC60_GL000123, A0A0R1VDU7)
  D-glyceraldehyde 3-phosphate = dihydroxyacetone phosphate [RHEA:18585]

Sub-pathway: pyruvate from D-glyceraldehyde 3-phosphate
Step 2 of 5: phosphoglycerate kinase (EC 2.7.2.3). Genes: pgk (FC60_GL000122, A0A0R1VE89)
  (2R)-3-phosphoglycerate + ATP = (2R)-3-phospho-glyceroyl phosphate + ADP [RHEA:14801]
Step 3 of 5: phosphoglycerate mutase (2,3-diphosphoglycerate-dependent) (EC 5.4.2.11); phosphoglycerate mutase (2,3-diphosphoglycerate-independent) (EC 5.4.2.12). Genes: gpmA (FC60_GL001170, A0A0R1V9F2), gpmA (FC60_GL000688, A0A0R1VE74)
  (2R)-2-phosphoglycerate = (2R)-3-phosphoglycerate [RHEA:15901]
Step 4 of 5: phosphopyruvate hydratase (EC 4.2.1.11). Genes: eno (FC60_GL000124, A0A0R1VLA9)
  (2R)-2-phosphoglycerate = phosphoenolpyruvate + H2O [RHEA:10164]
Step 5 of 5: pyruvate kinase (EC 2.7.1.40). Genes: FC60_GL001716 (A0A0R1VAS5)
  pyruvate + ATP = phosphoenolpyruvate + ADP + H(+) [RHEA:18157]
